Adenosylcobalamin biosynthesis in Micromonospora sagamiensis

Class: Cofactor biosynthesis. Proteins placed by automatic annotation (unreviewed entries).

Sub-pathway: cob(II)yrinate a,c-diamide from precorrin-2 (aerobic route)
Step 9 of 10: hydrogenobyrinic acid a,c-diamide synthase (glutamine-hydrolyzing) (EC 6.3.5.9). Genes: cobB (JD81_03049, A0A562WHB2)
  hydrogenobyrinate + 2 L-glutamine + 2 ATP + 2 H2O = hydrogenobyrinate a,c-diamide + 2 L-glutamate + 2 ADP + 2 phosphate + 2 H(+) [RHEA:12544]

Sub-pathway: adenosylcobalamin from cob(II)yrinate a,c-diamide
Step 2 of 7: corrinoid adenosyltransferase (EC 2.5.1.17). Genes: JD81_00970 (A0A562WB30)
  2 cob(II)yrinate a,c diamide + reduced [electron-transfer flavoprotein] + 2 ATP = 2 adenosylcob(III)yrinate a,c-diamide + 2 triphosphate + oxidized [electron-transfer flavoprotein] + 3 H(+) [RHEA:11528]
  2 cob(II)alamin + reduced [electron-transfer flavoprotein] + 2 ATP = 2 adenosylcob(III)alamin + 2 triphosphate + oxidized [electron-transfer flavoprotein] + 3 H(+) [RHEA:28671]
Step 5 of 7: adenosylcobinamide-phosphate guanylyltransferase (EC 2.7.7.62); adenosylcobinamide kinase (EC 2.7.1.156). Genes: JD81_01534 (A0A562WDB8)
  adenosylcob(III)inamide phosphate + GTP + H(+) = adenosylcob(III)inamide-GDP + diphosphate [RHEA:22712]
  adenosylcob(III)inamide + GTP = adenosylcob(III)inamide phosphate + GDP + H(+) [RHEA:15765]
  adenosylcob(III)inamide + ATP = adenosylcob(III)inamide phosphate + ADP + H(+) [RHEA:15769]
Step 7 of 7: adenosylcobinamide-GDP ribazoletransferase (EC 2.7.8.26). Genes: cobS (JD81_01533, A0A562WCP0)
  alpha-ribazole 5'-phosphate + adenosylcob(III)inamide-GDP = adenosylcob(III)alamin 5'-phosphate + GMP + H(+) [RHEA:23560]
  alpha-ribazole + adenosylcob(III)inamide-GDP = adenosylcob(III)alamin + GMP + H(+) [RHEA:16049]

Not placed at a step:
Other members. Genes: cobQ (JD81_01089, A0A562WBS4), cobD (JD81_01088, A0A562WCB9), JD81_03024 (A0A562WGW0), JD81_03023 (A0A562WH56), JD81_03053 (A0A562WH87), cbiN (JD81_03019, A0A562WH89), JD81_03022 (A0A562WHL6), JD81_03052 (A0A562WHP5), cbiM (JD81_03018, A0A562WHY8)
